1-deoxy-D-xylulose 5-phosphate biosynthesis in Paraburkholderia phytofirmans PsJN

Class: Metabolic intermediate biosynthesis. Proteins placed by automatic annotation (unreviewed entries).

Sub-pathway: 1-deoxy-D-xylulose 5-phosphate from D-glyceraldehyde 3-phosphate and pyruvate
Step 1 of 1: 1-deoxy-D-xylulose-5-phosphate synthase (EC 2.2.1.7). Genes: dxs (Bphyt_6781, B2T9H3)
  D-glyceraldehyde 3-phosphate + pyruvate + H(+) = 1-deoxy-D-xylulose 5-phosphate + CO2 [RHEA:12605]
